A KEGG organism pathway
Organism: Pectobacterium cacticida (Prokaryotes > Bacteria > Enterobacteria > Pectobacterium)
Derived from the reference map by orthology, which does not show that the pathway is active here.

[Reactions]
- 5-Oxopentanoate <=> Glutarate. 5-Oxopentanoate + NAD+ + H2O <=> Glutarate + NADH + H+ (R02401, EC 1.2.1.20). Catalysed by succinate-semialdehyde dehydrogenase / glutarate-semialdehyde dehydrogenase: OI450_03720, OI450_08945, OI450_15110.
- Acetoacetyl-CoA => Acetyl-CoA. 2 Acetyl-CoA <=> CoA + Acetoacetyl-CoA (R00238, EC 2.3.1.9). Catalysed by acetyl-CoA C-acetyltransferase: OI450_05115.
- (R)-2-Hydroxyglutarate <=> 2-Oxoglutarate (R13036, EC 1.1.-.-). Catalysed by (R)-2-hydroxyglutarate dehydrogenase: OI450_08350.
- [Dihydrolipoyllysine-residue succinyltransferase] S-glutaryldihydrolipoyllysine => Glutaryl-CoA. Glutaryl-CoA + Enzyme N6-(dihydrolipoyl)lysine <=> CoA + [Dihydrolipoyllysine-residue succinyltransferase] S-glutaryldihydrolipoyllysine (R02571, EC 2.3.1.61). Catalysed by 2-oxoglutarate dehydrogenase E2 component (dihydrolipoamide succinyltransferase): odhB (OI450_12375).
- Enzyme N6-(dihydrolipoyl)lysine => Enzyme N6-(lipoyl)lysine. Enzyme N6-(dihydrolipoyl)lysine + NAD+ <=> Enzyme N6-(lipoyl)lysine + NADH + H+ (R07618, EC 1.8.1.4). Catalysed by dihydrolipoyl dehydrogenase: lpdA (OI450_14840).
- Cadaverine => 5-Aminopentanal. Cadaverine + 2-Oxoglutarate <=> 5-Aminopentanal + L-Glutamate (R12214, EC 2.6.1.82). Catalysed by putrescine aminotransferase: ygjG (OI450_11210).
- 5-Aminopentanal => 5-Aminopentanoate. 5-Aminopentanal + NAD+ + H2O <=> 5-Aminopentanoate + NADH + H+ (R12215, EC 1.2.1.19). Catalysed by aminobutyraldehyde dehydrogenase: patD (OI450_11215).
- Acetoacetate + Butanoyl-CoA => Acetoacetyl-CoA. Butanoyl-CoA + Acetoacetate <=> Butanoic acid + Acetoacetyl-CoA (R01365, EC 2.8.3.9). Catalysed by acetate CoA/acetoacetate CoA-transferase alpha subunit: atoD (OI450_05125); acetate CoA/acetoacetate CoA-transferase beta subunit: OI450_05120.
- D-Lysine <=> 6-Amino-2-oxohexanoate. D-Lysine + 2-Oxo acid <=> 6-Amino-2-oxohexanoate + D-Amino acid (R02851, EC 2.6.1.21). Catalysed by D-alanine transaminase: OI450_06230, OI450_12535.

Name of this pathway: Lysine degradation - Pectobacterium cacticida
KEGG pathway pcac00310
Class: Metabolism > Amino acid metabolism
